A KEGG organism pathway
Organism: Qiania dongpingensis (Prokaryotes > Bacteria > Clostridia > Qiania)
Derived from the reference map by orthology, which does not show that the pathway is active here.

Reactions:
1-Acyl-sn-glycerol 3-phosphate => Phosphatidate. Phosphatidate + CoA <=> 1-Acyl-sn-glycerol 3-phosphate + Acyl-CoA (R02241, EC 2.3.1.51). Catalysed by 1-acyl-sn-glycerol-3-phosphate acyltransferase: H9Q78_07330, H9Q78_10110.
Glycerol => sn-Glycerol 3-phosphate. ATP + Glycerol <=> ADP + sn-Glycerol 3-phosphate (R00847, EC 2.7.1.30). Catalysed by glycerol kinase: glpK (H9Q78_05225), glpK (H9Q78_05700).
Acyl phosphate + sn-Glycerol 3-phosphate => 1-Acyl-sn-glycerol 3-phosphate. Acyl phosphate + sn-Glycerol 3-phosphate <=> 1-Acyl-sn-glycerol 3-phosphate + Orthophosphate (R12241, EC 2.3.1.275). Catalysed by acyl phosphate:glycerol-3-phosphate acyltransferase: plsY (H9Q78_00660), H9Q78_10200.
1,2-Diacyl-sn-glycerol => Phosphatidate. ATP + 1,2-Diacyl-sn-glycerol <=> ADP + Phosphatidate (R02240, EC 2.7.1.107). Catalysed by diacylglycerol kinase (ATP): H9Q78_13570.
1,2-Diacyl-sn-glycerol => 3-D-Glucosyl-1,2-diacylglycerol. UDP-glucose + 1,2-Diacyl-sn-glycerol <=> UDP + 3-D-Glucosyl-1,2-diacylglycerol (R02689, EC 2.4.1.315). Catalysed by processive 1,2-diacylglycerol beta-glucosyltransferase: H9Q78_10195.
3-D-Glucosyl-1,2-diacylglycerol => Diglucosyldiacylglycerol. 3-D-Glucosyl-1,2-diacylglycerol + UDP-glucose <=> Diglucosyldiacylglycerol + UDP (R04377, EC 2.4.1.315). Catalysed by processive 1,2-diacylglycerol beta-glucosyltransferase: H9Q78_10195.
Diglucosyldiacylglycerol => Glycerophosphoglycoglycerolipid. Phosphatidylglycerol + Diglucosyldiacylglycerol <=> 1,2-Diacyl-sn-glycerol + Glycerophosphoglycoglycerolipid (R05081, EC 2.7.8.20). Catalysed by lipoteichoic acid synthase: H9Q78_03605.
alpha-Kojibiosyldiacylglycerol => Glycerophosphoglycoglycerolipid. Phosphatidylglycerol + alpha-Kojibiosyldiacylglycerol <=> 1,2-Diacyl-sn-glycerol + Glycerophosphoglycoglycerolipid (R10849, EC 2.7.8.20). Catalysed by lipoteichoic acid synthase: H9Q78_03605.
Glycerone => Glycerone phosphate. Phosphoenolpyruvate + Glycerone <=> Pyruvate + Glycerone phosphate (R01012, EC 2.7.1.121). Catalysed by phosphoenolpyruvate---glycerone phosphotransferase subunit DhaK: H9Q78_06855, dhaK (H9Q78_10095); phosphoenolpyruvate---glycerone phosphotransferase subunit DhaL: dhaL (H9Q78_06860).
D-Glyceraldehyde <=> D-Glycerate. D-Glyceraldehyde + NAD+ + H2O <=> D-Glycerate + NADH + H+ (R01752, EC 1.2.1.3). Catalysed by aldehyde dehydrogenase (NAD+): H9Q78_09790.
D-Glycerate => 2-Phospho-D-glycerate. D-Glycerate + ATP <=> 2-Phospho-D-glycerate + ADP (R08572, EC 2.7.1.165). Catalysed by glycerate 2-kinase: H9Q78_06155.
Acyl-[acyl-carrier protein] => Acyl phosphate. Acyl-[acyl-carrier protein] + Orthophosphate <=> Acyl phosphate + Acyl-carrier protein (R12240, EC 2.3.1.274). Catalysed by phosphate acyltransferase: plsX (H9Q78_01650).

The pathway described above: Glycerolipid metabolism - Qiania dongpingensis
KEGG pathway qdo00561
Class: Metabolism > Lipid metabolism
